Methylamine degradation in Cesiribacter andamanensis AMV16

Class: One-carbon metabolism. Proteins placed by automatic annotation (unreviewed entries).

Other members. Genes: ADICEAN_03962 (M7NGF9)
